Organism: Arabidopsis thaliana
Source: MapMan bin assignment (MapMan store resource 532)

Bacterial elicitor (16):
APK1A, AT2G28940, AT2G39110, AT3G09830, AT5G03320, BAK1, BIK1, BSK1, FLS2, NAK, PBL1, PK1B, SERK1, SERK2, SERK4, SERK5

Fungal elicitor (6):
AT5G18610 CDL1 CERK1 LYK2 LYM2 PBS1

Nematode elicitor (1):
- AT1G74360 (Leucine-rich repeat protein kinase family protein)

MapMan bin: External stimuli response > pathogen > pattern-triggered immunity (PTI) network
Identifier: 26.9.1
Parent bin: External stimuli response > pathogen
Child terms with annotated genes: External stimuli response > pathogen > pattern-triggered immunity (PTI) network > bacterial elicitor response (16); External stimuli response > pathogen > pattern-triggered immunity (PTI) network > fungal elicitor response (6); External stimuli response > pathogen > pattern-triggered immunity (PTI) network > nematode elicitor response (1)
